Organism: Roseivivax lentus. Proteins placed by automatic annotation (unreviewed entries).

Other members. Genes: acpP (SAMN05421759_106110, A0A1N7N0A1)

Pathway: KDO(2)-lipid A biosynthesis (glycolipid biosynthesis) in Roseivivax lentus.
